Organism: Edwardsiella tarda ATCC 23685
Category: Metabolite Pathway / Metabolic
Propagated by homology from SMP0000809

Reactions among these elements:
1. Adenosine triphosphate + Citrulline + L-Aspartic acid => Adenosine monophosphate + Pyrophosphate + Argininosuccinic acid; catalyst: Argininosuccinate synthase, argininosuccinate synthase

Proteins:
Glutamine--fructose-6-phosphate aminotransferase [isomerizing]; Fumarate reductase flavoprotein subunit; Fumarate hydratase; Argininosuccinate synthase; Aspartate carbamoyltransferase regulatory chain; Ornithine carbamoyltransferase; Aminotransferase

Genes in the diagram:
fumC

Compounds and other labels in the diagram:
Adenosine monophosphate; Adenosine triphosphate; Adenylsuccinic acid; Ammonia; Argininosuccinic acid; Citrulline; Fumaric acid; Guanosine diphosphate; Guanosine triphosphate; Hydrogen peroxide; Inosinic acid; L-Arginine; L-Asparagine; L-Aspartic acid; L-Glutamic acid; L-Glutamine; N-carbamoyl-L-aspartate; NAD; Oxalacetic acid; Oxoglutaric acid; Oxygen; Phosphate; Protein; Pyrophosphate; Water

Description:
Aspartate is synthesized from and broken down to oxaloacetate, a TCA cycle intermediate, via a reversible transamination reaction with glutamate. This reaction is catalyzed by the aminotransferase AspC or TyrB. Aspartate is a component of proteins and is involved in many biosyntheses pathways like NAD biosynthesis and beta-alanine metabolism. Aspartate can also be synthesized from fumaric acid through an aspartate ammonia lyase. Aspartate also participates in the synthesis of L-asparagine through two different methods, either through aspartate ammonia ligase or asparagine synthetase B. Aspartate is also a precursor of fumaric acid. Again it has two possible ways of synthesizing it. First set of reactions follows an adenylo succinate synthetase that yields adenylsuccinic acid and then adenylosuccinate lyase in turns leads to fumaric acid. The second way is through argininosuccinate synthase that yields argininosuccinic acid and then argininosuccinate lyase in turns leads to fumaric acid.

Pathway: Aspartate Metabolism (SMP0385863, PW394399)